A KEGG organism pathway
Organism: Pteropus vampyrus (large flying fox) (Eukaryotes > Animals > Mammals > Chiroptera)
The steps and any description are KEGG's general ones. This genome's genes are matched to them by orthology.

Interactions and regulation (reference wiring, genes placed by orthology):
* Key: -> activation, -| inhibition, => induced expression, =| repressed expression, --- binding, -+- dissociation, ..> indirect effect, -/- lost interaction, ... state change.
* TGFBR1/TGFBR2 phosphorylates SMAD2/SMAD3
* the complex of SH3KBP1 + SH3GL2 group (SH3GL2, SH3GL3, SH3GL1, SH3GLB1, SH3GLB2) + CBL/CBLB/CBLC --- PDGFRA group (PDGFRA, FGFR2, FGFR3, FGFR4, IGF1R, 105306141 [EGFR])
* the complex of EPN2/EPN3/EPN1 + EPS15L1/EPS15 --- PDGFRA group
* the complex of CLTA group (CLTA, CLTB, CLTCL1, CLTC) + AP2A1 group (AP2A1, AP2A2, AP2B1, AP2M1, AP2S1) --- EHD2
* CBL group (CBL, CBLB, CBLC, NEDD4, NEDD4L, MDM2, TRAF6, RNF41, ITCH, SMURF1, SMURF2, WWP1) ubiquitinates PDGFRA group
* the complex of LDLRAP1 + DAB2 --- LDLR
* The complex of GRK7 group (GRK7, GRK1, GRK3, GRK2, GRK5, GRK6, GRK4) + ARRB2/ARRB1 phosphorylates CXCR2 group (CXCR2, CXCR4, 105290282 [CCR5], 105291073 [CXCR1])
* RHOA --- IL2RA/IL2RB/IL2RG
* SRC phosphorylates CAV1/CAV2/CAV3
* EHD3 --- RBSN
* RBSN --- 105308794 [RAB4A]; EHD1
* 105308794 [RAB4A] --- RUFY1/RUFY2
* EHD1 --- RAB11FIP5/RAB11FIP2/RAB11FIP1
* RAB11FIP5/RAB11FIP2/RAB11FIP1 --- RAB11A/RAB11B
* VPS45 --- RBSN
* CHMP5 --- VPS4B/VPS4A
* VPS4B/VPS4A --- VTA1
* CHMP7 --- CHMP4B/CHMP4A/CHMP4C
* CHMP4B/CHMP4A/CHMP4C --- PDCD6IP
* CHMP1B/105307107 [CHMP1] --- the complex of VPS4B/VPS4A + VTA1; CHMP2A/CHMP2B
* HGS --- STAM2/STAM
* MVB12B/MVB12A --- PDCD6IP

Genes:
* CYTH4 (105288310): cytohesin-4 [K18441]
* CXCR4 (105288337): C-X-C chemokine receptor type 4 [K04189]
* ACTR3 (105288356): actin-related protein 3 [K18584]
* EHD4 (105288667): EH domain-containing protein 4 [K12477]
* USP8 (105288744): ubiquitin carboxyl-terminal hydrolase 8 isoform X1 [K11839; EC 3.4.19.12]
* 105288954: WASH complex subunit 2A-like isoform X1 [K18462]
* SH3GLB1 (105289086): endophilin-B1 [K11248]
* VPS37B (105289179): vacuolar protein sorting-associated protein 37B [K12185]
* ARPC3 (105289211): actin-related protein 2/3 complex subunit 3 isoform X1 [K05756]
* VPS29 (105289214): vacuolar protein sorting-associated protein 29 isoform X1 [K18467]
* RAB35 (105289269): ras-related protein Rab-35 isoform X1 [K07876]
* RAB5A (105289298): ras-related protein Rab-5A [K07887]
* CLTCL1 (105289410): LOW QUALITY PROTEIN: clathrin heavy chain 2 [K04646]
* VTA1 (105289453): vacuolar protein sorting-associated protein VTA1 homolog isoform X1 [K12199]
* CHMP2B (105289649): charged multivesicular body protein 2b [K12192]
* RAB10 (105289757): ras-related protein Rab-10 [K07903]
* ARFGAP2 (105290025): ADP-ribosylation factor GTPase-activating protein 2 [K12493]
* TRAF6 (105290063): TNF receptor-associated factor 6 [K03175; EC 2.3.2.27]
* WASL (105290166): neural Wiskott-Aldrich syndrome protein [K23612]
* ARF5 (105290175): ADP-ribosylation factor 5 isoform X1 [K07940]
* WIPF1 (105290228): WAS/WASL-interacting protein family member 1 [K19475]
* IGF1R (105290270): insulin-like growth factor 1 receptor [K05087; EC 2.7.10.1]
* 105290282: C-C chemokine receptor type 5 [K04180]
* RBSN (105290342): rabenosyn-5 [K12481]
* GRK7 (105290356): rhodopsin kinase [K00909; EC 2.7.11.14]
* CAPZB (105290407): F-actin-capping protein subunit beta [K10365]
* CDC42 (105290433): cell division control protein 42 homolog isoform X1 [K04393]
* ASAP3 (105290448): arf-GAP with SH3 domain, ANK repeat and PH domain-containing protein 3 isoform X10 [K12488]
* LDLRAP1 (105290677): low density lipoprotein receptor adapter protein 1 isoform X1 [K12474]
* STAMBP (105290752): STAM-binding protein [K11866; EC 3.4.19.12]
* RAB11FIP5 (105290761): rab11 family-interacting protein 5 isoform X1 [K12484]
* SNX2 (105290871): sorting nexin-2 [K17917]
* ARPC2 (105291072): actin-related protein 2/3 complex subunit 2 [K05758]
* 105291073: C-X-C chemokine receptor type 2 [K04175]
* CXCR2 (105291074): C-X-C chemokine receptor type 2 [K05050]
* ACAP1 (105291198): arf-GAP with coiled-coil, ANK repeat and PH domain-containing protein 1 isoform X7 [K12489]
* EPN2 (105291314): epsin-2 isoform X1 [K12471]
* FGFR2 (105291441): fibroblast growth factor receptor 2 isoform X1 [K05093; EC 2.7.10.1]
* GRK5 (105291448): G protein-coupled receptor kinase 5 isoform X1 [K08291; EC 2.7.11.16]
* RAB11FIP2 (105291457): rab11 family-interacting protein 2 isoform X1 [K12484]
* STAM2 (105291531): signal transducing adapter molecule 2 isoform X1 [K04705]
* KIF5C (105291670): kinesin heavy chain isoform X1 [K10396; EC 5.6.1.3]
* ARRB2 (105291748): beta-arrestin-2 isoform X1 [K04439]
* PLD2 (105291755): phospholipase D2 isoform X1 [K01115; EC 3.1.4.4]
* RABEP1 (105291777): rab GTPase-binding effector protein 1 isoform X2 [K12480]
* GIT1 (105291891): ARF GTPase-activating protein GIT1 isoform X1 [K05737]
* RAB11FIP4 (105292013): rab11 family-interacting protein 4 [K12485]
* TGFBR2 (105292451): TGF-beta receptor type-2 isoform X1 [K04388; EC 2.7.11.30]
* SNX3 (105292472): sorting nexin-3 [K17918]
* WASHC5 (105292552): WASH complex subunit 5 [K18464]
* SMAD2 (105292640): mothers against decapentaplegic homolog 2 isoform X3 [K04500]
* VPS4B (105292716): vacuolar protein sorting-associated protein 4B isoform X1 [K12196]
* NEDD4L (105292733): E3 ubiquitin-protein ligase NEDD4-like isoform X1 [K13305; EC 2.3.2.26]
* SMAP1 (105292799): stromal membrane-associated protein 1 isoform X2 [K12486]
* WIPF3 (105293219): WAS/WASL-interacting protein family member 3 [K19475]
* EEA1 (105293270): early endosome antigen 1 [K12478]
* SPART (105293289): spartin isoform X1 [K19366]
* CYTH1 (105293449): cytohesin-1 [K18441]
* 105293481: H-2 class I histocompatibility antigen, Q10 alpha chain-like isoform X3 [K06751]
* GRK6 (105293506): G protein-coupled receptor kinase 6 isoform X3 [K08291; EC 2.7.11.16]
* FGFR4 (105293516): fibroblast growth factor receptor 4 isoform X1 [K05095; EC 2.7.10.1]
* CLTB (105293528): clathrin light chain B [K04645]
* SMURF1 (105293529): E3 ubiquitin-protein ligase SMURF1 isoform X1 [K04678; EC 2.3.2.26]
* PDGFRA (105293808): platelet-derived growth factor receptor alpha [K04363; EC 2.7.10.1]
* SH3KBP1 (105294028): SH3 domain-containing kinase-binding protein 1 isoform X4 [K12470]
* SPG21 (105294236): maspardin isoform X1 [K19367]
* SNX1 (105294250): sorting nexin-1 isoform X1 [K17917]
* NEDD4 (105294291): E3 ubiquitin-protein ligase NEDD4 isoform X1 [K10591; EC 2.3.2.26]
* PDCD6IP (105294294): programmed cell death 6-interacting protein [K12200]
* BIN1 (105294471): myc box-dependent-interacting protein 1 [K12562]
* CYTH3 (105294624): cytohesin-3 [K18441]
* SH3GLB2 (105294794): endophilin-B2 isoform X1 [K21269]
* DNM1 (105294820): dynamin-1 isoform X5 [K01528; EC 3.6.5.5]
* PIP5KL1 (105294830): phosphatidylinositol 4-phosphate 5-kinase-like protein 1 [K13712; EC 2.7.1.68]
* MVB12B (105294852): multivesicular body subunit 12B isoform X1 [K12186]
* ARPC5L (105294862): actin-related protein 2/3 complex subunit 5-like protein [K05754]
* STAM (105294913): signal transducing adapter molecule 1 [K04705]
* IQSEC1 (105294983): IQ motif and SEC7 domain-containing protein 1 isoform X1 [K12495]
* ARPC5 (105295039): actin-related protein 2/3 complex subunit 5 [K05754]
* ARFGEF1 (105295097): brefeldin A-inhibited guanine nucleotide-exchange protein 1 isoform X1 [K18442]
* EPN3 (105295398): epsin-3 [K12471]
* ASAP2 (105295455): arf-GAP with SH3 domain, ANK repeat and PH domain-containing protein 2 [K12488]
* VPS37A (105295545): vacuolar protein sorting-associated protein 37A isoform X1 [K12185]
* SH3GL2 (105295589): endophilin-A1 [K11247]
* ARAP2 (105295748): arf-GAP with Rho-GAP domain, ANK repeat and PH domain-containing protein 2 [K18440]
* PARD6B (105296048): partitioning defective 6 homolog beta [K06093]
* ARFGEF2 (105296075): brefeldin A-inhibited guanine nucleotide-exchange protein 2 [K18442]
* RAB31 (105296185): ras-related protein Rab-31 isoform X1 [K07891]
* CLTA (105296219): clathrin light chain A [K04644]
* TGFBR1 (105296245): TGF-beta receptor type-1 isoform X1 [K04674; EC 2.7.11.30]
* SRC (105296513): proto-oncogene tyrosine-protein kinase Src [K05704; EC 2.7.10.2]
* MVB12A (105296622): multivesicular body subunit 12A isoform X1 [K12186]
* EPS15L1 (105296649): epidermal growth factor receptor substrate 15-like 1 isoform X2 [K12472]
* RAB8A (105296654): ras-related protein Rab-8A [K07901]
* CAPZA1 (105296838): F-actin-capping protein subunit alpha-1 [K10364]
* SNX4 (105296975): sorting nexin-4 isoform X3 [K17919]
* ARAP3 (105297072): arf-GAP with Rho-GAP domain, ANK repeat and PH domain-containing protein 3 [K12490]
* EPS15 (105297176): epidermal growth factor receptor substrate 15 isoform X1 [K12472]
* IQSEC3 (105297269): IQ motif and SEC7 domain-containing protein 3 isoform X1 [K12495]
* WASHC1 (105297270): WASH complex subunit 1 [K18461]
* AP2S1 (105297318): AP-2 complex subunit sigma [K11827]
* CBLC (105297423): E3 ubiquitin-protein ligase CBL-C [K22518; EC 2.3.2.27]
* ARF3 (105297526): ADP-ribosylation factor 3 [K07938]
* ARRB1 (105297636): beta-arrestin-1 isoform X2 [K04439]
* SMURF2 (105297710): E3 ubiquitin-protein ligase SMURF2 isoform X1 [K04678; EC 2.3.2.26]
* EHD1 (105297865): EH domain-containing protein 1 [K12483]
* SNX32 (105297914): sorting nexin-32 isoform X1 [K17920]
* VPS37C (105297971): vacuolar protein sorting-associated protein 37C [K12185]
* ARFGAP3 (105298088): ADP-ribosylation factor GTPase-activating protein 3 [K12493]
* KIF5B (105298309): kinesin-1 heavy chain isoform X1 [K10396; EC 5.6.1.3]
* DNAJC6 (105298382): putative tyrosine-protein phosphatase auxilin [K09526]
* VPS36 (105298896): vacuolar protein-sorting-associated protein 36 [K12190]
* ZFYVE9 (105298984): zinc finger FYVE domain-containing protein 9 isoform X3 [K04679]
* SNX5 (105299014): sorting nexin-5 isoform X1 [K17920]
* ARPC4 (105299048): actin-related protein 2/3 complex subunit 4 isoform X2 [K05755]
* CAV3 (105299067): caveolin-3 [K12959]
* DAB2 (105299099): disabled homolog 2 isoform X1 [K12475]
* EHD3 (105299141): EH domain-containing protein 3 [K12476]
* IL2RG (105299605): cytokine receptor common subunit gamma [K05070]
* SNX12 (105299608): sorting nexin-12 isoform X1 [K17918]
* VPS37D (105299681): vacuolar protein sorting-associated protein 37D [K12185]
* DNM3 (105299800): dynamin-3 isoform X3 [K01528; EC 3.6.5.5]
* ARF4 (105299851): ADP-ribosylation factor 4 [K07939]
* ARF1 (105299957): ADP-ribosylation factor 1 [K07937]
* RUFY1 (105299966): RUN and FYVE domain-containing protein 1 isoform X1 [K12482]
* RUFY2 (105300091): LOW QUALITY PROTEIN: RUN and FYVE domain-containing protein 2 [K12482]
* VPS26A (105300104): vacuolar protein sorting-associated protein 26A [K18466]
* RAB11FIP1 (105300165): rab11 family-interacting protein 1 isoform X1 [K12484]
* CAPZA2 (105300268): F-actin-capping protein subunit alpha-2 [K10364]
* CAV1 (105300272): caveolin-1 isoform X1 [K06278]
* CAV2 (105300273): caveolin-2 [K12958]
* CHMP4C (105300353): charged multivesicular body protein 4c [K24782]
* PIP5K1C (105300480): phosphatidylinositol 4-phosphate 5-kinase type-1 gamma [K00889; EC 2.7.1.68]
* CAPZA3 (105300626): F-actin-capping protein subunit alpha-3 [K10364]
* PSD3 (105300727): PH and SEC7 domain-containing protein 3 isoform X1 [K12494]
* HGS (105301172): hepatocyte growth factor-regulated tyrosine kinase substrate [K12182]
* VPS35 (105301189): vacuolar protein sorting-associated protein 35 isoform X1 [K18468]
* GRK4 (105301218): G protein-coupled receptor kinase 4 [K08291; EC 2.7.11.16]
* ASAP1 (105301252): arf-GAP with SH3 domain, ANK repeat and PH domain-containing protein 1 isoform X1 [K12488]
* MDM2 (105301329): E3 ubiquitin-protein ligase Mdm2 [K06643; EC 2.3.2.27]
* ZFYVE27 (105301385): protrudin isoform X3 [K19368]
* ARFGAP1 (105301457): ADP-ribosylation factor GTPase-activating protein 1 [K12492]
* AP2A1 (105301729): AP-2 complex subunit alpha-1 [K11824]
* CYTH2 (105301774): cytohesin-2 isoform X1 [K18441]
* GRK3 (105301826): beta-adrenergic receptor kinase 2 isoform X1 [K00910; EC 2.7.11.15]
* FGFR3 (105301871): fibroblast growth factor receptor 3 [K05094; EC 2.7.10.1]
* VPS28 (105301958): vacuolar protein sorting-associated protein 28 homolog [K12184]
* CLTC (105302106): clathrin heavy chain 1 isoform X1 [K04646]
* RHOA (105302383): transforming protein RhoA [K04513]
* RNF41 (105302585): E3 ubiquitin-protein ligase NRDP1 isoform X1 [K11981; EC 2.3.2.27]
* RAB5B (105302599): ras-related protein Rab-5B [K07888]
* WWP1 (105302743): NEDD4-like E3 ubiquitin-protein ligase WWP1 isoform X1 [K05633; EC 2.3.2.26]
* SH3GL3 (105302854): endophilin-A3 isoform X3 [K11247]
* VPS26B (105302932): vacuolar protein sorting-associated protein 26B [K18466]
* PARD3 (105303015): partitioning defective 3 homolog [K04237]
* AMPH (105303202): amphiphysin isoform X1 [K12562]
* RAB11FIP3 (105303256): rab11 family-interacting protein 3 [K12485]
* SNX6 (105303524): sorting nexin-6 [K17920]
* ACAP3 (105303597): arf-GAP with coiled-coil, ANK repeat and PH domain-containing protein 3 [K12489]
* PRKCZ (105303610): LOW QUALITY PROTEIN: protein kinase C zeta type [K18952; EC 2.7.11.13]
* ARAP1 (105303654): arf-GAP with Rho-GAP domain, ANK repeat and PH domain-containing protein 1 isoform X2 [K18439]
* FOLR2 (105303657): folate receptor beta [K13649]
* 105303658: folate receptor alpha [K13649]
* 105303691: folate receptor beta-like [K13649]
* ZFYVE16 (105303692): zinc finger FYVE domain-containing protein 16 [K04679]
* AGAP3 (105303757): arf-GAP with GTPase, ANK repeat and PH domain-containing protein 3 isoform X1 [K12491]
* ACTR3B (105303767): actin-related protein 3B isoform X1 [K18584]
* PIP5K1A (105303834): phosphatidylinositol 4-phosphate 5-kinase type-1 alpha isoform X1 [K00889; EC 2.7.1.68]
* TSG101 (105303905): tumor susceptibility gene 101 protein [K12183]
* GIT2 (105303951): ARF GTPase-activating protein GIT2 isoform X1 [K12487]
* PSD4 (105303993): PH and SEC7 domain-containing protein 4 [K12494]
* SMAP2 (105304050): stromal membrane-associated protein 2 [K12486]
* EHD2 (105304191): EH domain-containing protein 2 isoform X1 [K12469]
* CHMP4B (105304284): charged multivesicular body protein 4b [K12194]
* ITCH (105304290): E3 ubiquitin-protein ligase Itchy homolog [K05632; EC 2.3.2.26]
* CHMP7 (105304709): charged multivesicular body protein 7 isoform X1 [K15053]
* EPN1 (105304886): epsin-1 isoform X1 [K12471]
* AP2B1 (105304972): AP-2 complex subunit beta isoform X1 [K11825]
* GRK1 (105305099): rhodopsin kinase [K00909; EC 2.7.11.14]
* 105305304: heat shock 70 kDa protein 1-like [K03283]
* 105305341: HLA class I histocompatibility antigen, B-14 alpha chain-like [K06751]
* LDLR (105305615): LOW QUALITY PROTEIN: low-density lipoprotein receptor [K12473]
* PRKCI (105305616): protein kinase C iota type [K06069; EC 2.7.11.13]
* DNM2 (105305660): dynamin-2 [K23484; EC 3.6.5.5]
* IGF2R (105305675): cation-independent mannose-6-phosphate receptor [K06564]
* PARD6A (105305725): partitioning defective 6 homolog alpha isoform X3 [K06093]
* IST1 (105305863): IST1 homolog [K19476]
* HRAS (105305933): GTPase HRas isoform X1 [K02833]
* AP2A2 (105305962): AP-2 complex subunit alpha-2 [K11824]
* PLD1 (105306010): phospholipase D1 [K01115; EC 3.1.4.4]
* 105306141: epidermal growth factor receptor-like [K04361; EC 2.7.10.1]
* VPS25 (105306275): vacuolar protein-sorting-associated protein 25 [K12189]
* RAB5C (105306300): ras-related protein Rab-5C isoform X1 [K07889]
* ACAP2 (105306310): arf-GAP with coiled-coil, ANK repeat and PH domain-containing protein 2 isoform X1 [K12489]
* CHMP1B (105306347): charged multivesicular body protein 1b [K12197]
* CHMP5 (105306413): charged multivesicular body protein 5 isoform X1 [K12198]
* ACTR2 (105306687): actin-related protein 2 [K17260]
* SH3GL1 (105306733): endophilin-A2 [K11247]
* PML (105306822): protein PML isoform X3 [K10054; EC 2.3.2.-]
* PSD2 (105306959): PH and SEC7 domain-containing protein 2 [K12494]
* 105307107: charged multivesicular body protein 1b-2 isoform X2 [K12197]
* AP2M1 (105307108): AP-2 complex subunit mu isoform X1 [K11826]
* PIP5K1B (105307133): phosphatidylinositol 4-phosphate 5-kinase type-1 beta [K00889; EC 2.7.1.68]
* VPS4A (105307198): vacuolar protein sorting-associated protein 4A isoform X1 [K12196]
* SNF8 (105307241): vacuolar-sorting protein SNF8 isoform X2 [K12188]
* AGAP2 (105307392): arf-GAP with GTPase, ANK repeat and PH domain-containing protein 2 isoform X1 [K17848]
* HSPA8 (105307477): heat shock cognate 71 kDa protein [K03283]
* WIPF2 (105307520): WAS/WASL-interacting protein family member 2 [K19475]
* RAB11B (105307715): ras-related protein Rab-11B [K07905]
* IL2RA (105307737): interleukin-2 receptor subunit alpha [K05068]
* IQSEC2 (105307809): IQ motif and SEC7 domain-containing protein 2 isoform X5 [K12495]
* CHMP2A (105308635): charged multivesicular body protein 2a [K12191]
* VPS45 (105308694): vacuolar protein sorting-associated protein 45 isoform X2 [K12479]
* 105308794: ras-related protein Rab-4A-like [K07879]
* CBL (105308867): E3 ubiquitin-protein ligase CBL isoform X1 [K04707; EC 2.3.2.27]
* CHMP4A (105309410): LOW QUALITY PROTEIN: charged multivesicular body protein 4a [K12194]
* ARPC1B (105309437): actin-related protein 2/3 complex subunit 1B [K05757]
* ARPC1A (105309438): actin-related protein 2/3 complex subunit 1A [K05757]
* ARF6 (105309567): ADP-ribosylation factor 6 [K07941]
* 105309601: patr class I histocompatibility antigen, A-2 alpha chain-like [K06751]
* PSD (105309664): PH and SEC7 domain-containing protein 1 [K12494]
* GBF1 (105309670): Golgi-specific brefeldin A-resistance guanine nucleotide exchange factor 1 [K18443]
* RAB7A (105309691): ras-related protein Rab-7a [K07897; EC 3.6.5.2]
* TFRC (105309732): transferrin receptor protein 1 [K06503]
* SMAD3 (105309746): mothers against decapentaplegic homolog 3 [K23605]
* PARD6G (105309794): partitioning defective 6 homolog gamma [K06093]
* 105309848: HLA class I histocompatibility antigen, B-38 alpha chain-like isoform X2 [K06751]
* 105309864: HLA class I histocompatibility antigen, B-54 alpha chain-like [K06751]
* CBLB (105309876): E3 ubiquitin-protein ligase CBL-B isoform X1 [K22517; EC 2.3.2.27]
* RAB11A (105309896): ras-related protein Rab-11A [K07904]
* GRK2 (105309917): beta-adrenergic receptor kinase 1 isoform X1 [K00910; EC 2.7.11.15]
* 105310129: HLA class I histocompatibility antigen, B-40 alpha chain-like [K06751]
* WASHC3 (105310649): WASH complex subunit 3 isoform X4 [K18463]
* WASHC4 (105310864): WASH complex subunit 4 isoform X1 [K18465]
* 105311236: arf-GAP with Rho-GAP domain, ANK repeat and PH domain-containing protein 3-like [K12490]
* IL2RB (105311493): interleukin-2 receptor subunit beta isoform X1 [K05069]
* 105311698: charged multivesicular body protein 6-like [K12195]
* 105311725: HLA class I histocompatibility antigen, B-54 alpha chain-like [K06751]

Compounds on the reference map, across all species:
GDP; GTP; 1-Phosphatidyl-1D-myo-inositol 3-phosphate; 1-Phosphatidyl-D-myo-inositol 4,5-bisphosphate; Phosphatidylinositol-3,4,5-trisphosphate; 1-Phosphatidyl-1D-myo-inositol 3,5-bisphosphate

Name of this pathway: Endocytosis - Pteropus vampyrus (large flying fox)
KEGG pathway pvp04144
Class: Cellular Processes > Transport and catabolism

Endocytosis is a mechanism for cells to remove ligands, nutrients, and plasma membrane (PM) proteins, and lipids from the cell surface, bringing them into the cell interior. Transmembrane proteins entering through clathrin-dependent endocytosis (CDE) have sequences in their cytoplasmic domains that bind to the APs (adaptor-related protein complexes) and enable their rapid removal from the PM. In addition to APs and clathrin, there are numerous accessory proteins including dynamin. Depending on the various proteins that enter the endosome membrane, these cargoes are sorted to distinct destinations. Some cargoes, such as nutrient receptors, are recycled back to the PM. Ubiquitylated membrane proteins, such as activated growth-factor receptors, are sorted into intraluminal vesicles and eventually end up in the lysosome lumen via multivesicular endosomes (MVEs). There are distinct mechanisms of clathrin-independent endocytosis (CIE) depending upon the cargo and the cell type.

Related pathways:
* Cytokine-cytokine receptor interaction; Phosphatidylinositol signaling system; SNARE interactions in vesicular transport; Lysosome biogenesis; TGF-beta signaling pathway
